L-homocysteine biosynthesis in Aliiglaciecola lipolytica E3

Class: Amino-acid biosynthesis. Proteins placed by automatic annotation (unreviewed entries).

Sub-pathway: L-homocysteine from S-adenosyl-L-homocysteine
Step 1 of 1: adenosylhomocysteinase (EC 3.13.2.1). Genes: ahcY (GLIP_2436, K6YA44)
  S-adenosyl-L-homocysteine + H2O = L-homocysteine + adenosine [RHEA:21708]
